A KEGG organism pathway
Organism: Actinoplanes friuliensis (Prokaryotes > Bacteria > Actinomycetota > Actinoplanes)
Derived from the reference map by orthology, which does not show that the pathway is active here.

[Reaction sequence 1 (genes listed for only part of it)]
1) GTP => 2,5-Diamino-6-(5-phospho-D-ribosylamino)pyrimidin-4(3H)-one. GTP + 4 H2O <=> Formate + 2,5-Diamino-6-(5-phospho-D-ribosylamino)pyrimidin-4(3H)-one + 2 Orthophosphate (R00425, EC 3.5.4.25). Catalysed by GTP cyclohydrolase II: AFR_08995, AFR_19715; 3,4-dihydroxy 2-butanone 4-phosphate synthase / GTP cyclohydrolase II: AFR_30510.
2) 2,5-Diamino-6-(5-phospho-D-ribosylamino)pyrimidin-4(3H)-one => 5-Amino-6-(5'-phosphoribosylamino)uracil. 2,5-Diamino-6-(5-phospho-D-ribosylamino)pyrimidin-4(3H)-one + H2O <=> 5-Amino-6-(5'-phosphoribosylamino)uracil + Ammonia (R03459, EC 3.5.4.26). Catalysed by diaminohydroxyphosphoribosylaminopyrimidine deaminase / 5-amino-6-(5-phosphoribosylamino)uracil reductase: AFR_30520.
3) 5-Amino-6-(5'-phosphoribosylamino)uracil => 5-Amino-6-(5'-phospho-D-ribitylamino)uracil. 5-Amino-6-(5'-phospho-D-ribitylamino)uracil + NADP+ <=> 5-Amino-6-(5'-phosphoribosylamino)uracil + NADPH + H+ (R03458, EC 1.1.1.193). Catalysed by diaminohydroxyphosphoribosylaminopyrimidine deaminase / 5-amino-6-(5-phosphoribosylamino)uracil reductase: AFR_30520.
4) 5-Amino-6-(5'-phospho-D-ribitylamino)uracil => 5-Amino-6-(1-D-ribitylamino)uracil. Reaction R07280. No gene is listed for this step.
5) New starting compound: D-Ribulose 5-phosphate => L-3,4-Dihydroxybutan-2-one 4-phosphate. D-Ribulose 5-phosphate <=> L-3,4-Dihydroxybutan-2-one 4-phosphate + Formate (R07281, EC 4.1.99.12). Catalysed by 3,4-dihydroxy 2-butanone 4-phosphate synthase / GTP cyclohydrolase II: AFR_30510.
6) 5-Amino-6-(1-D-ribitylamino)uracil + L-3,4-Dihydroxybutan-2-one 4-phosphate => 6,7-Dimethyl-8-(D-ribityl)lumazine. 5-Amino-6-(1-D-ribitylamino)uracil + L-3,4-Dihydroxybutan-2-one 4-phosphate <=> 6,7-Dimethyl-8-(D-ribityl)lumazine + 2 H2O + Orthophosphate (R04457, EC 2.5.1.78). Catalysed by 6,7-dimethyl-8-ribityllumazine synthase: ribH (AFR_30505).
7) 6,7-Dimethyl-8-(D-ribityl)lumazine => Riboflavin. 2 6,7-Dimethyl-8-(D-ribityl)lumazine <=> Riboflavin + 5-Amino-6-(1-D-ribitylamino)uracil (R00066, EC 2.5.1.9). Catalysed by riboflavin synthase: AFR_30515.
8) Riboflavin => FMN. ATP + Riboflavin <=> ADP + FMN (R00549, EC 2.7.1.26). Catalysed by riboflavin kinase / FMN adenylyltransferase: AFR_35920.
9) FMN => FAD. ATP + FMN <=> Diphosphate + FAD (R00161, EC 2.7.7.2). Catalysed by riboflavin kinase / FMN adenylyltransferase: AFR_35920.

[Further reactions]
* Reduced FMN => Dimethylbenzimidazole. Reduced FMN + Oxygen <=> Dimethylbenzimidazole + D-Erythrose 4-phosphate + H2O (R09083, EC 1.13.11.79). Catalysed by 5,6-dimethylbenzimidazole synthase: AFR_28530.
* Dimethylallyl phosphate + Reduced FMN => Prenylated FMNH2. Dimethylallyl phosphate + Reduced FMN <=> Prenylated FMNH2 + Orthophosphate (R11225, EC 2.5.1.129). Catalysed by flavin prenyltransferase: AFR_01420.
* FMN => Reduced FMN. Reduced FMN + NADP+ <=> FMN + NADPH + H+ (R05706, EC 1.5.1.38). Catalysed by FMN reductase: AFR_32785, AFR_20475.

Name of this pathway: Riboflavin metabolism - Actinoplanes friuliensis
KEGG pathway afs00740
Class: Metabolism > Metabolism of cofactors and vitamins
